MapMan bin: Protein biosynthesis > ribosome biogenesis > large ribosomal subunit (LSU) > LSU proteome > component RPL37
Species: Ceratophyllum demersum
Database: MapMan bin assignment (PLAZA 5.0)
Identifier: 17.1.2.1.39
Parent bin: Protein biosynthesis > ribosome biogenesis > large ribosomal subunit (LSU) > LSU proteome

Genes assigned to this bin (1):
- CDE02G1431
